EMBL GEMs Oceanobacillus rekensis PT 11: Glycine and Serine Metabolism
Organism: Oceanobacillus rekensis PT 11
9 reactions and 14 genes.
The model file names no subsystems; reactions are grouped by the subsystem or pathway that their identifiers have in BiGG, VMH, KEGG or MetaCyc, so a group may be only a fragment of its pathway.

- L-Alanine + Glyoxylate <=> Glycine + Pyruvate in the cytosol. Alanine glyoxylate aminotransferase  irreversible (EC 2.6.1.44), encoded by WP_087974607.1.
- L-Serine + 5,6,7,8-Tetrahydrofolate <=> Glycine + H2O + 5,10-Methylenetetrahydrofolate in the cytosol. Glycine hydroxymethyltransferase, reversible (EC 2.1.2.1), encoded by WP_087973636.1.
- NADP+ + D-Serine <=> 2-Aminomalonate semialdehyde + H+ + NADPH in the cytosol. D-serine dehydrogenase, encoded by WP_087973132.1.
- NADP+ + L-Serine <=> 2-Aminomalonate semialdehyde + H+ + NADPH in the cytosol. L-serine dehydrogenase (EC 1.1.1.276), encoded by WP_087972148.1 or WP_087973132.1.
- 3-Phospho-D-glycerate + NAD+ => 3-Phosphohydroxypyruvate + H+ + NADH in the cytosol. Phosphoglycerate dehydrogenase (EC 1.1.1.95), encoded by WP_087972122.1 or WP_087972360.1 or WP_087972462.1 or WP_087973234.1.
- 3-Phosphohydroxypyruvate + L-Glutamate => 2-Oxoglutarate + O-Phospho-L-serine in the cytosol. Phosphoserine transaminase (EC 2.6.1.52), encoded by WP_087973235.1.
- H2O + O-Phospho-L-serine => Phosphate + L-Serine in the cytosol. Phosphoserine phosphatase (L-serine) (EC 3.1.3.3), encoded by WP_087974538.1.
- L-Serine => Ammonium + Pyruvate in the cytosol. L-serine deaminase (EC 4.3.1.19), encoded by WP_087972470.1 or (WP_087972946.1 and WP_087972947.1).
- D-Serine => Ammonium + Pyruvate in the cytosol. D-serine deaminase (EC 4.3.1.18), encoded by WP_087974779.1.